Klebsiella pneumoniae C16KP0049
===============================

Carbohydrate-active enzymes of this genome, by CAZy family (locus or protein name [GenBank protein]).
Taxonomy ID: 573
Lineage: cellular organisms; Bacteria; Pseudomonadati; Pseudomonadota; Gammaproteobacteria; Enterobacterales; Enterobacteriaceae; Klebsiella; complex; Klebsiella pneumoniae
Glycoside Hydrolases (GH) in 67 proteins; GlycosylTransferases (GT) in 45 proteins; Polysaccharide Lyases (PL) in 1 proteins; Carbohydrate Esterases (CE) in 5 proteins; Carbohydrate-Binding Modules (CBM) in 13 proteins

GH1 (8): HJW94_12550 [QJN27612.1]; HJW94_05755 [QJN26390.1]; HJW94_18185 [QJN28648.1]; HJW94_06935 [QJN26606.1]; HJW94_04900 [QJN26223.1]; HJW94_04380 [QJN26129.1]; HJW94_08220 (AscB) [QJN26842.1]; HJW94_05840 [QJN26407.1]
GH2 (2): HJW94_14375 [QJN27952.1]; HJW94_27220 (LacZ) [QJN30530.1]
GH3 (2): HJW94_08255 (BglX) [QJN26849.1]; HJW94_16700 (NagZ) [QJN28378.1]
GH4 (6): HJW94_24540 [QJN29793.1]; HJW94_16000 [QJN28249.1]; HJW94_23810 [QJN29663.1]; HJW94_13950 [QJN27872.1]; HJW94_00505 [QJN25412.1]; HJW94_00105 [QJN25344.1]
GH5+CBM35 (1): HJW94_05750 [QJN26389.1]
GH8 (2): HJW94_01215 (BcsZ) [QJN25543.1]; HJW94_01175 [QJN25536.1]
GH13 (4): HJW94_23800 (TreC) [QJN29661.1]; HJW94_00930 [QJN25492.1]; HJW94_09505 (AmyA) [QJN27074.1]; HJW94_13200 [QJN27737.1]
GH18 (1): HJW94_16170 [QJN28282.1]
GH23 (7): HJW94_22785 (SltY) [QJN29487.1]; HJW94_10205 [QJN27196.1]; HJW94_24855 [QJN29853.1]; HJW94_10700 (EmtA) [QJN27290.1]; HJW94_06645 (MltF) [QJN26549.1]; HJW94_09130 [QJN27009.1]; HJW94_04035 (MltC) [QJN26065.1]
GH23+CBM50+CBM50 (1): HJW94_21535 (MltD) [QJN29262.1]
GH24 (3): HJW94_10100 [QJN30252.1]; HJW94_17910 [QJN28600.1]; HJW94_09790 [QJN27122.1]
GH31 (1): HJW94_00495 (YicI) [QJN25410.1]
GH32 (2): HJW94_19985 [QJN28969.1]; HJW94_04840 [QJN30203.1]
GH36 (1): HJW94_26055 [QJN30064.1]
GH37 (2): HJW94_01280 (TreF) [QJN25554.1]; HJW94_10710 [QJN27292.1]
GH42 (1): HJW94_20435 [QJN29055.1]
GH43 (1): HJW94_22120 [QJN29359.1]
GH43+CBM91 (2): HJW94_23455 [QJN29604.1]; HJW94_03590 [QJN25988.1]
GH53 (1): HJW94_20440 [QJN29056.1]
GH77 (1): HJW94_01695 (MalQ) [QJN25632.1]
GH78 (2): HJW94_12935 [QJN27687.1]; HJW94_13275 [QJN27750.1]
GH102 (1): HJW94_05250 (MltA) [QJN26291.1]
GH103 (1): HJW94_05930 (MltB) [QJN26425.1]
GH105 (1): HJW94_09900 [QJN27141.1]
GH186 (2): HJW94_16915 (MdoG) [QJN28414.1]; HJW94_12640 [QJN27630.1]
GHnc (6): HJW94_03770 [QJN26020.1]; HJW94_00935 [QJN25493.1]; HJW94_15690 [QJN28192.1]; HJW94_27485 [QJN30576.1]; HJW94_09745 [QJN27115.1]; HJW94_16745 (YceG) [QJN28385.1]
GT2 (13): HJW94_00735 [QJN25456.1]; HJW94_08680 [QJN26930.1]; HJW94_08570 [QJN26908.1]; HJW94_00760 [QJN25461.1]; HJW94_08580 (fragment) [QJN26910.1]; HJW94_01205 (BcsA) [QJN30166.1]; HJW94_08670 [QJN26928.1]; HJW94_00725 [QJN25454.1]; HJW94_01395 (ArnC) [QJN25577.1]; HJW94_00800 [QJN25469.1]; HJW94_24480 (PgaC) [QJN29781.1]; HJW94_01155 (BcsA) [QJN25532.1]; HJW94_16910 (MdoH) [QJN28413.1]
GT4 (5): HJW94_08675 [QJN26929.1]; HJW94_00740 [QJN25457.1]; HJW94_00745 [QJN25458.1]; HJW94_00770 [QJN25463.1]; HJW94_08585 [QJN26911.1]
GT4+GT2 (1): HJW94_23475 [QJN29607.1]
GT5 (1): HJW94_01655 (GlgA) [QJN25625.1]
GT9 (4): HJW94_00780 (RfaF) [QJN25465.1]; HJW94_00750 (RfaQ) [QJN25459.1]; HJW94_00775 (RfaC) [QJN25464.1]; HJW94_16275 [QJN30318.1]
GT19 (1): HJW94_21690 (LpxB) [QJN29284.1]
GT20 (1): HJW94_09885 (OtsA) [QJN27138.1]
GT26 (1): HJW94_25590 (RffM) [QJN29979.1]
GT28 (1): HJW94_22220 (MurG) [QJN29379.1]
GT30 (1): HJW94_00730 (WaaA) [QJN25455.1]
GT35 (2): HJW94_01660 (GlgP) [QJN25626.1]; HJW94_01690 (MalP) [QJN25631.1]
GT51 (4): HJW94_02530 (MtgA) [QJN25793.1]; HJW94_21845 (MrcB) [QJN29314.1]; HJW94_01790 (MrcA) [QJN25651.1]; HJW94_06810 (PbpC) [QJN26581.1]
GT56 (1): HJW94_25600 [QJN29981.1]
GT83 (1): HJW94_01410 (ArnT) [QJN25580.1]
GT111+GT8 (1): HJW94_08660 [QJN26926.1]
GT119 (2): HJW94_22225 (FtsW) [QJN29380.1]; HJW94_19145 (MrdB) [QJN28808.1]
GT120 (1): HJW94_25595 (WzyE) [QJN29980.1]
GT121 (1): HJW94_00765 [QJN25462.1]
GTnc (1): HJW94_08575 [QJN26909.1]
PL22 (1): HJW94_04805 [QJN26206.1]
CE4 (1): HJW94_13490 (PuuE) [QJN27789.1]
CE4+GH153 (1): HJW94_24475 (PgaB) [QJN29780.1]
CE8 (1): HJW94_18495 [QJN28709.1]
CE9 (1): HJW94_18985 (NagA) [QJN28786.1]
CE11 (1): HJW94_22190 (LpxC) [QJN29373.1]
CBM34+GH13 (1): HJW94_20950 (MalZ) [QJN29156.1]
CBM41+CBM48+GH13 (1): HJW94_21860 (PulA) [QJN29316.1]
CBM48+GH13 (2): HJW94_01645 (GlgX) [QJN25623.1]; HJW94_01640 (GlgB) [QJN25622.1]
CBM50 (4): HJW94_05575 (NlpD) [QJN26354.1]; HJW94_04455 [QJN26143.1]; HJW94_13745 (LysM) [QJN27837.1]; HJW94_10335 (MepM) [QJN27221.1]